One subsystem of EMBL GEMs Xanthomonas maliensis M97, a genome-scale metabolic model of Xanthomonas maliensis M97: 35 reactions and 23 genes.
The model file names no subsystems; reactions are grouped by the subsystem or pathway that their identifiers have in BiGG, VMH, KEGG or MetaCyc, so a group may be only a fragment of its pathway.

- N2-Acetyl-L-ornithine + H2O -> Acetate + Ornithine in the cytosol. Acetylornithine deacetylase (EC 3.5.1.16), encoded by WP_022971986.1.
- Carbamoyl phosphate + Ornithine <-> L-Citrulline + H+ + Phosphate in the cytosol. Ornithine carbamoyltransferase (EC 2.1.3.3), encoded by WP_031339493.1.
- L-Aspartate + ATP + L-Citrulline -> AMP + N(omega)-(L-Arginino)succinate + H+ + Diphosphate in the cytosol. Argininosuccinate synthase (EC 6.3.4.5), encoded by WP_022971984.1.
- N(omega)-(L-Arginino)succinate <-> L-Arginine + Fumarate in the cytosol. Argininosuccinate lyase (EC 4.3.2.1), encoded by WP_022971990.1.
- L-Arginine + H+ -> Agmatine + CO2 in the cytosol. Arginine decarboxylase (EC 4.1.1.19), encoded by WP_031339378.1.
- L-Arginine + Succinyl-CoA -> CoA + H+ + N2-Succinyl-L-arginine in the cytosol. Arginine succinyltransferase (EC 2.3.1.109), no gene assigned.
- 2 H+ + 2 H2O + N2-Succinyl-L-arginine -> CO2 + 2 Ammonium + N2-Succinyl-L-ornithine in the cytosol. Succinylarginine dihydrolase (EC 3.5.3.23), encoded by WP_022972669.1.
- 2-Oxoglutarate + N2-Succinyl-L-ornithine -> L-Glutamate + N2-Succinyl-L-glutamate 5-semialdehyde in the cytosol. Succinylornithine transaminase (EC 2.6.1.81), encoded by WP_022972669.1.
- Acetyl-CoA + L-Glutamate -> N-Acetyl-L-glutamate + CoA + H+ in the cytosol. N-acetylglutamate synthase (EC 2.3.1.1), no gene assigned.
- N2-Acetyl-L-ornithine + 2-Oxoglutarate <-> N-Acetyl-L-glutamate 5-semialdehyde + L-Glutamate in the cytosol. Acetylornithine transaminase (EC 2.6.1.11), encoded by WP_022972669.1 or WP_022974006.1.
- N-Acetyl-L-glutamate 5-semialdehyde + H2O -> Acetate + L-Glutamate 5-semialdehyde in the cytosol. N-acetylornithine deacetylase, encoded by WP_022971986.1.
- L-Glutamate 5-semialdehyde -> 1-Pyrroline-5-carboxylate + H+ + H2O in the cytosol. L-glutamate 5-semialdehyde dehydratase (spontaneous), spontaneous (no gene).
- 1-Pyrroline-5-carboxylate + 2 H2O + NAD+ -> L-Glutamate + H+ + NADH in the cytosol. 1-pyrroline-5-carboxylate dehydrogenase (EC 1.5.1.12), encoded by WP_022971332.1.
- ATP + L-Glutamate -> ADP + L-Glutamate 5-phosphate in the cytosol. Glutamate 5-kinase (EC 2.7.2.11), encoded by WP_022971993.1.
- L-Glutamate 5-phosphate + H+ + NADPH -> L-Glutamate 5-semialdehyde + NADP+ + Phosphate in the cytosol. Glutamate-5-semialdehyde dehydrogenase (EC 1.2.1.41), encoded by WP_022971994.1.
- L-Glutamate + 2-keto-4-methylthiobutyrate -> 2-Oxoglutarate + L-Methionine in the cytosol. 2-keto-4-methylthiobutyrate transamination (EC 2.6.1.5, 2.6.1.57), encoded by WP_022971601.1.
- 2-Oxoglutarate + Ornithine -> L-Glutamate + L-Glutamate 5-semialdehyde in the cytosol. Ornithine transaminase (EC 2.6.1.13), encoded by WP_022974006.1.
- 2-Oxoglutarate + Putrescine -> 4-Aminobutanal + L-Glutamate in the cytosol. Putrescine Transaminase (EC 2.6.1.82), no gene assigned.
- 4-Aminobutanal + H2O + NAD+ -> 4-Aminobutanoate + 2 H+ + NADH in the cytosol. Aminobutyraldehyde dehydrogenase (EC 1.2.1.3), encoded by WP_022971412.1 or WP_022972056.1.
- 1-Pyrroline-5-carboxylate + 2 H+ + NADPH -> NADP+ + L-Proline in the cytosol. Pyrroline-5-carboxylate reductase (EC 1.5.1.2), encoded by WP_031340721.1.
- FAD + L-Proline -> 1-Pyrroline-5-carboxylate + FADH2 + H+ in the cytosol. Proline dehydrogenase (EC 1.5.99.8), encoded by WP_022971332.1.
- H2O + NAD+ + N2-Succinyl-L-glutamate 5-semialdehyde -> 2 H+ + NADH + N2-Succinyl-L-glutamate in the cytosol. Succinylglutamic semialdehyde dehydrogenase (EC 1.2.1.71), no gene assigned.
- H2O + N2-Succinyl-L-glutamate -> L-Glutamate + Succinate in the cytosol. Succinylglutamate desuccinylase (EC 3.5.1.96), no gene assigned.
- S-Adenosyl-L-methionine + H+ -> S-Adenosylmethioninamine + CO2 in the cytosol. Adenosylmethionine decarboxylase (EC 4.1.1.50), no gene assigned.
- S-Adenosylmethioninamine + Putrescine -> 5-Methylthioadenosine + H+ + Spermidine in the cytosol. Spermidine synthase (EC 2.5.1.16), encoded by WP_022971854.1.
- 5-Methylthioadenosine + Phosphate -> Adenine + 5-Methylthio-5-deoxy-D-ribose 1-phosphate in the cytosol. 5  methylthioadenosine phosphorylase (EC 2.4.2.28), encoded by WP_031340331.1.
- 5-Methylthio-5-deoxy-D-ribose 1-phosphate <-> 5-Methylthio-5-deoxy-D-ribulose 1-phosphate in the cytosol. 5-methylthioribose-1-phosphate isomerase (EC 5.3.1.23), encoded by WP_022971057.1.
- 5-Methylthio-5-deoxy-D-ribulose 1-phosphate -> H2O + 2,3-diketo-5-methylthio-1-phosphopentane in the cytosol. 5-Methylthio-5-deoxy-D-ribulose 1-phosphate dehydratase (EC 4.2.1.109), encoded by WP_022971532.1.
- 3 H2O + 2,3-diketo-5-methylthio-1-phosphopentane -> Formate + 6 H+ + Phosphate + 2-keto-4-methylthiobutyrate in the cytosol. 2 3 diketo 5 methylthio 1 phosphopentane degradation reaction, no gene assigned.
- ATP + Reduced glutathione + Spermidine -> ADP + Glutathionylspermidine + H+ + Phosphate in the cytosol. Glutathionylspermidine synthetase (EC 6.3.1.8, 6.3.1.9), encoded by WP_022973281.1.
- Glutathionylspermidine + H2O -> Reduced glutathione + Spermidine in the cytosol. Glutathionylspermidine amidase (EC 3.5.1.-, 3.5.1.78), encoded by WP_022973281.1.
- L-Arginine + H+ -> Agmatine + CO2 in the periplasm. Arginine decarboxylase (EC 4.1.1.19), encoded by WP_031339378.1.
- 2 ATP + L-Glutamine + H2O + Bicarbonate -> 2 ADP + Carbamoyl phosphate + L-Glutamate + 2 H+ + Phosphate in the cytosol. Carbamoyl-phosphate synthase (glutamine-hydrolysing) (EC 6.3.5.5), encoded by WP_022971551.1 or WP_022971553.1 or (WP_022971551.1 and WP_022971553.1).
- H2O + NAD+ + Succinic semialdehyde -> 2 H+ + NADH + Succinate in the cytosol. Succinate-semialdehyde dehydrogenase (NAD) (EC 1.2.1.24), encoded by WP_022974701.1 or WP_031339850.1.
- H2O + NADP+ + Succinic semialdehyde -> 2 H+ + NADPH + Succinate in the cytosol. Succinate-semialdehyde dehydrogenase (NADP) (EC 1.2.1.79), encoded by WP_022974701.1 or WP_031339850.1.

Subsystem: Arginine and proline metabolism